Flp/Tad pili in Poriferisphaera corsica KS4

Genome GCF_007747445.1 (Planctomycetota); 4 of 12 orthologous groups present.

- CpaB, Flp/Tad pilus assembly protein CpaB/RcpC (COG3745): KS4_RS09980 (WP_145077558.1, 280 aa)
- CpaF, Flp/Tad pilus assembly ATPase CpaF/TadA (COG4962): KS4_RS06110 (WP_145076069.1, 346 aa), KS4_RS09955 (WP_145077549.1, 375 aa), KS4_RS09985 (WP_145077560.1, 619 aa)
- TadB, Flp/Tad pilus assembly platform protein TadB (COG4965): KS4_RS09990 (WP_145077562.1, 286 aa), KS4_RS09995 (WP_200761139.1, 281 aa)
- TadD, Flp/Tad pilus assembly pilotin TadD, contains TPR repeats (COG5010): KS4_RS04495 (WP_145075201.1, 451 aa), KS4_RS10955 (WP_145077912.1, 909 aa), KS4_RS12500 (WP_145078587.1, 196 aa), KS4_RS14285 (WP_145079544.1, 1514 aa), KS4_RS15430 (WP_145080183.1, 404 aa)
Not found in this genome: CpaA (COG4960), CpaC (COG4964), CpaE (COG4963), Flp (COG3847), RcpB (COG6008), TadC (COG2064), TadE (COG4961), TadF (COG6007)
